Bile acyl-CoA synthetase (Slc27a5, UniProt Q4LDG0)

Organism: Mus musculus
EC: 6.2.1.7

Function:
Acyl-CoA synthetase involved in bile acid metabolism. Proposed to catalyze the first step in the conjugation of C24 bile acids (choloneates) to glycine and taurine before excretion into bile canaliculi by activating them to their CoA thioesters. Seems to activate secondary bile acids entering the liver from the enterohepatic circulation (By similarity).

Reactions catalysed:
3α,7α-Dihydroxycoprostanic acid + Adenosine triphosphate + Coenzyme A => 3a,7a-Dihydroxy-5b-cholestanoyl-CoA + Pyrophosphate + 3'-AMP
Chenodeoxycholoyl-CoA + Adenosine triphosphate + Cholic acid => Chenodeoxycholic acid + 3'-AMP + Pyrophosphate
3α,7α,12α-Trihydroxy-5β-cholestanoic acid + Adenosine triphosphate + Coenzyme A => 3a,7a,12a-Trihydroxy-5b-24-oxocholestanoyl-CoA + Adenosine diphosphate + Pyrophosphate
Choloyl-CoA + 3'-AMP + Pyrophosphate => Cholic acid + Adenosine triphosphate + Coenzyme A